Organism: Acinetobacter schindleri NIPH 900. Proteins placed by automatic annotation (unreviewed entries).

Sub-pathway: UDP-alpha-D-glucuronate from UDP-alpha-D-glucose
Step 1 of 1: UDP-glucose 6-dehydrogenase (EC 1.1.1.22). Genes: F965_00748 (N8Y2Y5)
  UDP-alpha-D-glucose + 2 NAD(+) + H2O = UDP-alpha-D-glucuronate + 2 NADH + 3 H(+) [RHEA:23596]

Pathway: UDP-alpha-D-glucuronate biosynthesis (nucleotide-sugar biosynthesis) in Acinetobacter schindleri NIPH 900.
